UMP biosynthesis via salvage pathway in Ruminiclostridium sufflavum DSM 19573

Class: Pyrimidine metabolism. Proteins placed by automatic annotation (unreviewed entries).

Sub-pathway: UMP from uracil
Step 1 of 1: uracil phosphoribosyltransferase (EC 2.4.2.9). Genes: upp (LY28_00759, A0A318XQD4)
  UMP + diphosphate = 5-phospho-alpha-D-ribose 1-diphosphate + uracil [RHEA:13017]
